Organism: Malus domestica
Source: MdomesticaCyc enzyme list, placed on PMN pathways by enzyme name (computationally predicted pathway/genome database)

Reaction steps:
1. chorismate + L-glutamine => H+ + anthranilate + L-glutamate + pyruvate (EC 4.1.3.27)
   enzyme: anthranilate synthase, encoded by MD01G1149800, MD03G1072500, MD07G1216200, MD11G1077400, MD11G1077500, MD11G1078000, MD11G1078200, MD11G1078700, MD13G1016400, MD16G1013900, MD00G1120400
2. anthranilate + 5-phospho-α-D-ribose 1-diphosphate => N-(5-phosphoribosyl)-anthranilate + diphosphate (EC 2.4.2.18)
   enzyme: anthranilate phosphoribosyl transferase, encoded by MD06G1172000, MD13G1098000, MD14G1177900, MD16G1098900
3. N-(5-phosphoribosyl)-anthranilate => 1-(2-carboxyphenylamino)-1-deoxy-D-ribulose 5-phosphate (EC 5.3.1.24)
   enzyme: phosphoribosylanthranilate isomerase, encoded by MD07G1223000
4. H+ + 1-(2-carboxyphenylamino)-1-deoxy-D-ribulose 5-phosphate => (1S,2R)-1-C-(indol-3-yl)glycerol 3-phosphate + CO2 + H2O (EC 4.1.1.48)
   enzyme: indole-3-glycerol phosphate synthase, encoded by MD09G1129300, MD17G1118200
5. (1S,2R)-1-C-(indol-3-yl)glycerol 3-phosphate => indole + D-glyceraldehyde 3-phosphate (EC 4.1.2.8)
   enzyme: indoleglycerol phosphate aldolase, encoded by MD03G1208800, MD05G1206300, MD09G1254400, MD10G1193300, MD11G1223500, MD17G1071800, MD17G1071900, MD17G1246800
6. L-serine + indole => L-tryptophan + H2O (EC 4.2.1.122)
   enzyme: tryptophan synthase, encoded by MD03G1208800, MD05G1206300, MD09G1254400, MD10G1193300, MD11G1223500, MD17G1071800, MD17G1071900, MD17G1246800

Genes (26): MD01G1149800, MD03G1072500, MD07G1216200, MD11G1077400, MD11G1077500, MD11G1078000, MD11G1078200, MD11G1078700, MD13G1016400, MD16G1013900, MD00G1120400, MD06G1172000, MD13G1098000, MD14G1177900, MD16G1098900, MD07G1223000, MD09G1129300, MD17G1118200, MD03G1208800, MD05G1206300, MD09G1254400, MD10G1193300, MD11G1223500, MD17G1071800, MD17G1071900, MD17G1246800

The pathway described above is: L-tryptophan biosynthesis

Identifier: TRPSYN-PWY
Pathway class: L-tryptophan Biosynthesis
Linked pathways: L-serine -> L-serine biosynthesis I; L-glutamine -> L-glutamine biosynthesis I; 5-phospho-α-D-ribose 1-diphosphate -> PRPP biosynthesis
Evidence in the reference record: experimental

Summary (from the reference record of this pathway):
Tryptophan is an essential amino acid. It is synthesized by plants and microbes. The tryptophan biosynthesis pathway in plants is essentially the same as it occurs in microbes[PMID 7640526]. The primary role of the pathway in microbes is to supply tryptophan for protein biosynthesis. In contrast, plants also use the pathway to provide precursors for the synthesis of plant hormone auxin and plant secondary metabolites including glucosinolates and alkaloids. Like its counterpart in microbes, the plant enzyme, anthranilate synthase, catalyzing the first step of the pathway is feed-back regulated by the end product tryptophan[PMID 7972519]. Interestingly, naturally occurring feedback-insensitive anthranilate synthase has been reported in a few plants[PMID 9625706, 16989878]. Expression of the Arabidopsis anthranilate synthase genes is induced by wounding and pathogen infection[PMID 8400875]. The pathway occurs in the chloroplast[PMID 7890741].
